Phosphotransferase system (PTS) - Thermoanaerobacter kivui
KEGG pathway tki02060
Organism: Thermoanaerobacter kivui (Prokaryotes > Bacteria > Clostridia > Thermoanaerobacter)
Projected from a reference pathway through KEGG orthologs, so not all of it need apply to this organism.
Class: Environmental Information Processing > Membrane transport

Interactions and regulation (reference wiring, genes placed by orthology)
* ptsI activates crh by phosphorylation.
* crh activates crr, the complex of TKV_c05850 [celB] + TKV_c05840 [celA] + TKV_c05860 [celC] and mtlF/mtlA by phosphorylation.
* crr is linked to D-Glucose 6-phosphate (relation type not given).
* crr is linked to Maltose 6'-phosphate/D-Glucose 6-phosphate (relation type not given).
* crr is linked to Arbutin 6-phosphate/Salicin 6-phosphate/6-Phospho-beta-D-glucosyl-(1,4)-D-glucose (relation type not given).
* crr is linked to N-Acetylmuramic acid 6-phosphate (relation type not given).
* crr is linked to alpha,alpha'-Trehalose 6-phosphate (relation type not given).
* mtlF/mtlA is linked to D-Mannitol 1-phosphate (relation type not given).
* The complex of TKV_c05850 [celB] + TKV_c05840 [celA] + TKV_c05860 [celC] is linked to N,N'-Diacetylchitobiose 6'-phosphate/6-Phospho-beta-D-glucosyl-(1,4)-D-glucose (relation type not given).
* crh activates fruA1/manP by phosphorylation.
* D-Glucose is linked to crr (relation type not given).
* fruK is linked to beta-D-Fructose 1,6-bisphosphate (relation type not given).
* Maltose/D-Glucose is linked to crr (relation type not given).
* Arbutin/Salicin/Cellobiose is linked to crr (relation type not given).
* Nitrogen is linked to fruA2 (relation type not given).
* alpha,alpha-Trehalose is linked to crr (relation type not given).
* N-Acetylmuramate is linked to crr (relation type not given).
* Mannitol is linked to mtlF/mtlA (relation type not given).
* Cellobiose/Chitobiose is linked to the complex of TKV_c05850 [celB] + TKV_c05840 [celA] + TKV_c05860 [celC] (relation type not given).

Genes
* ptsI (TKV_c20980): phosphoenolpyruvate-protein phosphotransferase PtsI [K08483; EC 2.7.3.9]
* crh (TKV_c16940): HPr-like protein Crh [K02784]
* crr (TKV_c04510): glucose-specific phosphotransferase enzyme IIA component Crr [K02777; EC 2.7.1.-]
* mtlF (TKV_c02850): mannitol-specific phosphotransferase enzyme IIA component MtlF [K02798; EC 2.7.1.197]
* mtlA (TKV_c02830): PTS system mannitol-specific EIICB component MtlA [K02800; EC 2.7.1.197]
* TKV_c05860: phosphotransferase system cellobiose-specific component IIA [K02759; EC 2.7.1.196, 2.7.1.205]
* TKV_c05840: phosphotransferase system cellobiose-specific component IIB [K02760; EC 2.7.1.196, 2.7.1.205]
* TKV_c05850: PTS system, lactose/cellobiose family IIC subunit [K02761]
* fruA1 (TKV_c23130): PTS system fructose-specific EIIBBC component FruA [K02770; EC 2.7.1.202]
* manP (TKV_c06180): PTS system mannose-specific EIIBCA component ManP [K02768; EC 2.7.1.202]
* fruK (TKV_c23150): 1-phosphofructokinase FruK [K00882; EC 2.7.1.56]
* fruA2 (TKV_c23140): PTS system fructose-specific EIIABC component FruA [K02806; EC 2.7.1.-]
